Lysine biosynthesis - Heyndrickxia sporothermodurans
KEGG pathway hspo00300
Organism: Heyndrickxia sporothermodurans (Prokaryotes > Bacteria > Bacilli > Heyndrickxia)
Projected from a reference pathway through KEGG orthologs, so not all of it need apply to this organism.
Only part of this genome's gene assignments is listed here.
Class: Metabolism > Amino acid metabolism

[Reactions]
* 4-Phospho-L-aspartate => L-Aspartate 4-semialdehyde. L-Aspartate 4-semialdehyde + Orthophosphate + NADP+ <=> 4-Phospho-L-aspartate + NADPH + H+ (R02291, EC 1.2.1.11). Catalysed by aspartate-semialdehyde dehydrogenase: asd (JGZ69_20860).
* L-Aspartate 4-semialdehyde => (2S,4S)-4-Hydroxy-2,3,4,5-tetrahydrodipicolinate. L-Aspartate 4-semialdehyde + Pyruvate <=> (2S,4S)-4-Hydroxy-2,3,4,5-tetrahydrodipicolinate + H2O (R10147, EC 4.3.3.7). Catalysed by 4-hydroxy-tetrahydrodipicolinate synthase: hpaI (JGZ69_00775), dapA (JGZ69_20850).
* 2,3,4,5-Tetrahydrodipicolinate => N-Acetyl-L-2-amino-6-oxopimelate. 2,3,4,5-Tetrahydrodipicolinate + Acetyl-CoA + H2O <=> N-Acetyl-L-2-amino-6-oxopimelate + CoA (R04364, EC 2.3.1.89). Catalysed by tetrahydrodipicolinate N-acetyltransferase: dapD (JGZ69_22210).
* meso-2,6-Diaminoheptanedioate => L-Lysine. meso-2,6-Diaminoheptanedioate <=> L-Lysine + CO2 (R00451, EC 4.1.1.20). Catalysed by diaminopimelate decarboxylase: lysA (JGZ69_16850).
* N-Succinyl-LL-2,6-diaminoheptanedioate => LL-2,6-Diaminoheptanedioate. N-Succinyl-LL-2,6-diaminoheptanedioate + H2O <=> Succinate + LL-2,6-Diaminoheptanedioate (R02734, EC 3.5.1.18). Catalysed by succinyl-diaminopimelate desuccinylase: pepV (JGZ69_14535).

[Modules complete in this genome]
* Lysine biosynthesis, DAP aminotransferase pathway, aspartate => lysine (M00527)
* Lysine biosynthesis, acetyl-DAP pathway, aspartate => lysine (M00525)
